Organism: Mucilaginibacter gossypii. Proteins placed by automatic annotation (unreviewed entries).

Member: D-alanine--D-alanine ligase (EC 6.3.2.4). Genes: ddl (SAMN05192573_103389, A0A1G7U6U2)
  2 D-alanine + ATP = D-alanyl-D-alanine + ADP + phosphate + H(+) [RHEA:11224]
Member: UDP-N-acetylmuramate dehydrogenase (EC 1.3.1.98). Genes: murB (SAMN05192573_104350, A0A1G7WCM4)
  UDP-N-acetyl-alpha-D-muramate + NADP(+) = UDP-N-acetyl-3-O-(1-carboxyvinyl)-alpha-D-glucosamine + NADPH + H(+) [RHEA:12248]
Member: glutamate racemase (EC 5.1.1.3). Genes: murI (SAMN05192573_114106, A0A1G8GM93)
  L-glutamate = D-glutamate [RHEA:12813]
Member: UDP-N-acetylmuramoyl-L-alanine--D-glutamate ligase (EC 6.3.2.9). Genes: murD (SAMN05192573_11765, A0A1G8IPA8)
  UDP-N-acetyl-alpha-D-muramoyl-L-alanine + D-glutamate + ATP = UDP-N-acetyl-alpha-D-muramoyl-L-alanyl-D-glutamate + ADP + phosphate + H(+) [RHEA:16429]
Member: UDP-N-acetylglucosamine 1-carboxyvinyltransferase (EC 2.5.1.7). Genes: murA (SAMN05192573_1337, A0A1G8NF01)
  phosphoenolpyruvate + UDP-N-acetyl-alpha-D-glucosamine = UDP-N-acetyl-3-O-(1-carboxyvinyl)-alpha-D-glucosamine + phosphate [RHEA:18681]
Member: UDP-N-acetylmuramate--L-alanine ligase (EC 6.3.2.8). Genes: murC (SAMN05192573_11762, A0A1G8IPD2)
  UDP-N-acetyl-alpha-D-muramate + L-alanine + ATP = UDP-N-acetyl-alpha-D-muramoyl-L-alanine + ADP + phosphate + H(+) [RHEA:23372]
Member: UDP-N-acetylmuramoyl-L-alanyl-D-glutamate--2,6-diaminopimelate ligase (EC 6.3.2.13). Genes: murE (SAMN05192573_11767, A0A1G8IQ03)
  UDP-N-acetyl-alpha-D-muramoyl-L-alanyl-D-glutamate + meso-2,6-diaminopimelate + ATP = UDP-N-acetyl-alpha-D-muramoyl-L-alanyl-gamma-D-glutamyl-meso-2,6-diaminopimelate + ADP + phosphate + H(+) [RHEA:23676]
Member: peptidoglycan glycosyltransferase (EC 2.4.99.28). Genes: mtgA (SAMN05192573_104428, A0A1G7WHZ1)
  [GlcNAc-(1->4)-Mur2Ac(oyl-L-Ala-gamma-D-Glu-L-Lys-D-Ala-D-Ala)](n)-di-trans,octa-cis-undecaprenyl diphosphate + beta-D-GlcNAc-(1->4)-Mur2Ac(oyl-L-Ala-gamma-D-Glu-L-Lys-D-Ala-D-Ala)-di-trans,octa-cis-undecaprenyl diphosphate = [GlcNAc-(1->4)-Mur2Ac(oyl-L-Ala-gamma-D-Glu-L-Lys-D-Ala-D-Ala)](n+1)-di-trans,octa-cis-undecaprenyl diphosphate + di-trans,octa-cis-undecaprenyl diphosphate + H(+) [RHEA:23708]
Member: UDP-N-acetylmuramoyl-tripeptide--D-alanyl-D-alanine ligase (EC 6.3.2.10). Genes: murF (SAMN05192573_105109, A0A1G7XM62)
  D-alanyl-D-alanine + UDP-N-acetyl-alpha-D-muramoyl-L-alanyl-gamma-D-glutamyl-meso-2,6-diaminopimelate + ATP = UDP-N-acetyl-alpha-D-muramoyl-L-alanyl-gamma-D-glutamyl-meso-2,6-diaminopimeloyl-D-alanyl-D-alanine + ADP + phosphate + H(+) [RHEA:28374]
Member: phospho-N-acetylmuramoyl-pentapeptide-transferase (EC 2.7.8.13). Genes: mraY (SAMN05192573_11766, A0A1G8IPE3)
  UDP-N-acetyl-alpha-D-muramoyl-L-alanyl-gamma-D-glutamyl-meso-2,6-diaminopimeloyl-D-alanyl-D-alanine + di-trans,octa-cis-undecaprenyl phosphate = di-trans,octa-cis-undecaprenyl diphospho-N-acetyl-alpha-D-muramoyl-L-alanyl-D-glutamyl-meso-2,6-diaminopimeloyl-D-alanyl-D-alanine + UMP [RHEA:28386]
Member: undecaprenyldiphospho-muramoylpentapeptide beta-N-acetylglucosaminyltransferase (EC 2.4.1.227). Genes: murG (SAMN05192573_11763, A0A1G8IP99)
  di-trans,octa-cis-undecaprenyl diphospho-N-acetyl-alpha-D-muramoyl-L-alanyl-D-glutamyl-meso-2,6-diaminopimeloyl-D-alanyl-D-alanine + UDP-N-acetyl-alpha-D-glucosamine = di-trans,octa-cis-undecaprenyl diphospho-[N-acetyl-alpha-D-glucosaminyl-(1->4)]-N-acetyl-alpha-D-muramoyl-L-alanyl-D-glutamyl-meso-2,6-diaminopimeloyl-D-alanyl-D-alanine + UDP + H(+) [RHEA:31227]
Other members. Genes: SAMN05192573_103293 (A0A1G7TZ10), SAMN05192573_104452 (A0A1G7WJZ3), SAMN05192573_10686 (A0A1G7YXS4), SAMN05192573_10711 (A0A1G7ZVR6)

Pathway: peptidoglycan biosynthesis (cell wall biogenesis) in Mucilaginibacter gossypii.
